One subsystem of Vibrio-natriegens-ATCC_14048-M9 (27410/27410-group-assigment-12), a genome-scale metabolic model of Vibrio natriegens NBRC 15636 = ATCC 14048 = DSM 759: 142 reactions and 192 genes.
The model file names no subsystems; reactions are grouped by the subsystem or pathway that their identifiers have in BiGG, VMH, KEGG or MetaCyc, so a group may be only a fragment of its pathway.

1. 2  hydroxymethyl phenol transport inout via proton symport
   H+ [extracellular space] + 2 Hydroxymethyl phenol [extracellular space] <-> H+ [cytosol] + 2 Hydroxymethyl phenol [cytosol]

2. 4-hydroxy-L-threonine transport
   4-Hydroxy-L-threonine [extracellular space] <-> 4-Hydroxy-L-threonine [periplasm]
   Genes: WP_020333911.1 or WP_020335310.1

3. N-Acetyl-D-glucosamine transport via PEP:Pyr PTS
   Phosphoenolpyruvate [cytosol] + N-Acetyl-D-glucosamine [extracellular space] -> N-Acetyl-D-glucosamine 6-phosphate [cytosol] + Pyruvate [cytosol]
   Genes: WP_020333479.1 or (WP_005382043.1 and WP_014231135.1 and WP_020333346.1) or (WP_014231135.1 and WP_014233083.1 and WP_020335921.1) or (WP_005382043.1 and WP_014231102.1 and WP_020333346.1 and WP_020335630.1)

4. Adenosine transport in via proton symport
   Adenosine [extracellular space] + H+ [extracellular space] -> Adenosine [cytosol] + H+ [cytosol]
   Genes: WP_014232868.1

5. L-alanine transport via ABC system
   ATP [cytosol] + H2O [cytosol] + L-Alanine [extracellular space] -> ADP [cytosol] + L-Alanine [cytosol] + H+ [cytosol] + Phosphate [cytosol]
   Genes: (WP_014233946.1 and WP_020334353.1 and WP_020334354.1) or (WP_014233946.1 and WP_014233948.1 and WP_020333223.1 and WP_020333761.1)

6. L-arabinose transport via ABC system, EC 3.6.3.17
   ATP [cytosol] + H2O [cytosol] + L-Arabinose [extracellular space] -> ADP [cytosol] + L-Arabinose [cytosol] + H+ [cytosol] + Phosphate [cytosol]
   Genes: WP_014235069.1 and WP_014235070.1 and WP_020334998.1

7. L-arabinose transport via proton symport
   L-Arabinose [extracellular space] + H+ [extracellular space] <-> L-Arabinose [cytosol] + H+ [cytosol]
   Genes: WP_020335004.1

8. Arbutin transport via PEPPyr PTS
   Phosphoenolpyruvate [cytosol] + Arbutin [extracellular space] -> Arbutin 6-phosphate [cytosol] + Pyruvate [cytosol]
   Genes: WP_014233083.1 and WP_020333854.1 and WP_020335921.1

9. L-aspartate transport via ABC system, EC 3.6.3.21
   ATP [cytosol] + H2O [cytosol] + L-Aspartate [extracellular space] -> ADP [cytosol] + L-Aspartate [cytosol] + H+ [cytosol] + Phosphate [cytosol]
   Genes: WP_020334934.1 and WP_020336404.1

10. L aspartate reversible transport via proton symport
   L-Aspartate [extracellular space] + H+ [extracellular space] <-> L-Aspartate [cytosol] + H+ [cytosol]
   Genes: WP_014234981.1

11. Cadminum transport out via antiport
   Cadmium [cytosol] + H+ [extracellular space] + Potassium [extracellular space] -> H+ [cytosol] + Potassium [cytosol] + Cadmium [extracellular space]
   Genes: WP_024373004.1

12. Cellobiose transport via ATP transporter
   ATP [cytosol] + H2O [cytosol] + Cellobiose [extracellular space] -> ADP [cytosol] + H+ [cytosol] + Phosphate [cytosol] + Cellobiose [cytosol]
   Genes: (WP_014232909.1 and WP_014232911.1) or (WP_014232910.1 and WP_020335710.1)

13. Choline transport via ABC system
   ATP [cytosol] + H2O [cytosol] + Choline [extracellular space] -> ADP [cytosol] + Choline [cytosol] + H+ [cytosol] + Phosphate [cytosol]
   Genes: WP_020335180.1

14. Choline sulfate transport in via ABC system
   ATP [cytosol] + H2O [cytosol] + Choline sulfate [extracellular space] -> ADP [cytosol] + H+ [cytosol] + Phosphate [cytosol] + Choline sulfate [cytosol]
   Genes: WP_020335180.1

15. Cobalt transport via ABC system
   ATP [cytosol] + H2O [cytosol] + Co2+ [extracellular space] -> ADP [cytosol] + Co2+ [cytosol] + H+ [cytosol] + Phosphate [cytosol]
   Genes: WP_014231806.1

16. L-carnitine transport via ABC system
   ATP [cytosol] + H2O [cytosol] + L-Carnitine [extracellular space] -> ADP [cytosol] + L-Carnitine [cytosol] + H+ [cytosol] + Phosphate [cytosol]
   Genes: WP_020335180.1

17. Chromate transport out via proton antiport
   H+ [extracellular space] + Chromate [cytosol] -> H+ [cytosol] + Chromate [extracellular space]
   Genes: WP_014231723.1 or WP_020333210.1

18. Cytidine transport in via proton symport
   Cytidine [extracellular space] + H+ [extracellular space] -> Cytidine [cytosol] + H+ [cytosol]
   Genes: WP_014232868.1

19. Diacetyl transport out via proton antiport
   H+ [extracellular space] + Diacetyl [cytosol] -> H+ [cytosol] + Diacetyl [extracellular space]

20. D-alanine transport via proton symport
   D-Alanine [extracellular space] + H+ [extracellular space] <-> D-Alanine [cytosol] + H+ [cytosol]
   Genes: WP_014230840.1 or WP_020333658.1 or WP_020335983.1

21. Dipeptide transport via ABC system  cgly
   ATP [cytosol] + H2O [cytosol] + Cys-Gly [extracellular space] -> ADP [cytosol] + Cys-Gly [cytosol] + H+ [cytosol] + Phosphate [cytosol]
   Genes: WP_020335615.1 and WP_020335709.1 and WP_020335711.1

22. Ethanolamine transport inout via proton symport
   Ethanolamine [extracellular space] + H+ [extracellular space] -> Ethanolamine [cytosol] + H+ [cytosol]
   Genes: WP_020334399.1

23. Iron (II) transport via ABC system
   ATP [cytosol] + H2O [cytosol] + Fe2+ [extracellular space] -> ADP [cytosol] + Fe2+ [cytosol] + H+ [cytosol] + Phosphate [cytosol]
   Genes: WP_014231158.1 or WP_020333924.1 or WP_020335453.1 or WP_020336312.1

24. Iron (III) transport via ABC system, EC 3.6.3.30
   ATP [cytosol] + H2O [cytosol] + Fe3+ [extracellular space] -> ADP [cytosol] + Fe3+ [cytosol] + H+ [cytosol] + Phosphate [cytosol]
   Genes: WP_014231806.1 or WP_014231883.1 or WP_020335453.1

25. Iron  III  dicitrate transport via ABC system
   ATP [cytosol] + H2O [cytosol] + 2 Citrate [extracellular space] + Fe3+ [extracellular space] -> ADP [cytosol] + 2 Citrate [cytosol] + Fe3+ [cytosol] + H+ [cytosol] + Phosphate [cytosol]
   Genes: WP_020333135.1 or WP_020333136.1 or WP_024373093.1 or WP_049873777.1 or (WP_020333135.1 and WP_020333136.1) or (WP_020333135.1 and WP_024373093.1) or (WP_020333136.1 and WP_024373093.1) or (WP_020333135.1 and WP_020333136.1 and WP_024373093.1)

26. D-fructose transport via PEP:Pyr PTS
   Phosphoenolpyruvate [cytosol] + D-Fructose [extracellular space] -> D-Fructose 1-phosphate [cytosol] + Pyruvate [cytosol]
   Genes: WP_014233081.1 or WP_020334938.1 or (WP_014233083.1 and WP_020335921.1) or (WP_014233081.1 and WP_014233083.1 and WP_020335921.1) or (WP_005382043.1 and WP_020333346.1 and WP_020334937.1 and WP_020334938.1)

27. Fumarate reversible transport via symport
   Fumarate [extracellular space] + H+ [extracellular space] <-> Fumarate [cytosol] + H+ [cytosol]
   Genes: WP_020333679.1 or WP_020334774.1

28. D-galactose transport via ABC system, EC 3.6.3.17
   ATP [cytosol] + H2O [cytosol] + D-Galactose [extracellular space] -> ADP [cytosol] + D-Galactose [cytosol] + H+ [cytosol] + Phosphate [cytosol]
   Genes: WP_020333160.1

29. D-galactonate transport via proton symport, reversible
   D-Galactonate [extracellular space] + H+ [extracellular space] <-> D-Galactonate [cytosol] + H+ [cytosol]
   Genes: WP_020333153.1

30. Galactomannan transport via ABC system
   ATP [cytosol] + H2O [cytosol] + Galactomannan(n=4 repeat units mannose, alpha-1,4 man) [extracellular space] -> ADP [cytosol] + H+ [cytosol] + Phosphate [cytosol] + Galactomannan(n=4 repeat units mannose, alpha-1,4 man) [cytosol]
   Genes: WP_014230573.1 and WP_014232912.1

31. Galactomannan transport via ABC system
   ATP [cytosol] + H2O [cytosol] + Galactomannan(n=6 repeat units mannose, alpha-1,4 man) [extracellular space] -> ADP [cytosol] + H+ [cytosol] + Phosphate [cytosol] + Galactomannan(n=6 repeat units mannose, alpha-1,4 man) [cytosol]
   Genes: WP_014230573.1 and WP_014232912.1

32. Galactitol transport via PEP:Pyr PTS
   Phosphoenolpyruvate [cytosol] + Galactitol [extracellular space] -> Galactitol 1-phosphate [cytosol] + Pyruvate [cytosol]
   Genes: WP_005382043.1 and WP_020333346.1

33. D-galacturonate transport via proton symport, reversible
   D-Galacturonate [extracellular space] + H+ [extracellular space] <-> D-Galacturonate [cytosol] + H+ [cytosol]
   Genes: WP_020333153.1 or WP_020333561.1

34. D-glucosamine transport via PEP:Pyr PTS
   Phosphoenolpyruvate [cytosol] + D-Glucosamine [extracellular space] -> D-Glucosamine 6-phosphate [cytosol] + Pyruvate [cytosol]
   Genes: (WP_005382043.1 and WP_020333346.1) or (WP_014233083.1 and WP_020335921.1)

35. Gamma butyrobetaine transport in via ABC system
   ATP [cytosol] + H2O [cytosol] + Gamma-butyrobetaine [extracellular space] -> ADP [cytosol] + Gamma-butyrobetaine [cytosol] + H+ [cytosol] + Phosphate [cytosol]
   Genes: WP_020335180.1

36. D-glucose transport via ABC system, EC 3.6.3.17
   ATP [cytosol] + H2O [cytosol] + D-Glucose [extracellular space] -> ADP [cytosol] + D-Glucose [cytosol] + H+ [cytosol] + Phosphate [cytosol]
   Genes: WP_020335818.1

37. D-gluconate transport via proton symport, reversible
   D-Gluconate [extracellular space] + H+ [extracellular space] <-> D-Gluconate [cytosol] + H+ [cytosol]
   Genes: WP_014230461.1 or WP_020333747.1 or WP_020333928.1

38. D-glucose transport via PEP:Pyr PTS
   Phosphoenolpyruvate [cytosol] + D-Glucose [extracellular space] -> D-Glucose 6-phosphate [cytosol] + Pyruvate [cytosol]
   Genes: WP_020335632.1 or (WP_005382043.1 and WP_020333346.1) or (WP_014233083.1 and WP_020335632.1 and WP_020335921.1) or (WP_005382043.1 and WP_014231102.1 and WP_020333346.1 and WP_020333479.1) or (WP_005382043.1 and WP_014231102.1 and WP_020333346.1 and WP_020335630.1)

39. D-glucuronate transport via proton symport, reversible
   D-Glucuronate [extracellular space] + H+ [extracellular space] <-> D-Glucuronate [cytosol] + H+ [cytosol]
   Genes: WP_020333153.1 or WP_020333561.1

40. L-glutamine transport via ABC system, EC 3.6.3.21
   ATP [cytosol] + H2O [cytosol] + L-Glutamine [extracellular space] -> ADP [cytosol] + L-Glutamine [cytosol] + H+ [cytosol] + Phosphate [cytosol]
   Genes: WP_014234123.1 or (WP_020334931.1 and WP_024373041.1) or (WP_014234124.1 and WP_020333562.1 and WP_020333576.1) or (WP_020333443.1 and WP_024373041.1 and WP_024373042.1)

41. L-glutamate transport via ABC system, EC 3.6.3.21
   ATP [cytosol] + H2O [cytosol] + L-Glutamate [extracellular space] -> ADP [cytosol] + L-Glutamate [cytosol] + H+ [cytosol] + Phosphate [cytosol]
   Genes: (WP_020334934.1 and WP_020336404.1) or (WP_024373041.1 and WP_024373042.1)

42. L glutamate transport via proton symport  reversible
   L-Glutamate [extracellular space] + H+ [extracellular space] <-> L-Glutamate [cytosol] + H+ [cytosol]
   Genes: WP_014232414.1 or WP_014234981.1

43. Glucan transport via ATP transporter
   ATP [cytosol] + H2O [cytosol] + Beta-1,3/1,4-glucan (Barley, n=6, Glc beta1->3,4 Glc) [extracellular space] -> ADP [cytosol] + H+ [cytosol] + Phosphate [cytosol] + Beta-1,3/1,4-glucan (Barley, n=6, Glc beta1->3,4 Glc) [cytosol]

44. Glucan transport via ATP transporter
   ATP [cytosol] + H2O [cytosol] + Beta-1,3/1,4-glucan (Barley, n=4, Glc beta1->3,4 Glc) [extracellular space] -> ADP [cytosol] + H+ [cytosol] + Phosphate [cytosol] + Beta-1,3/1,4-glucan (Barley, n=4, Glc beta1->3,4 Glc) [cytosol]

45. Na+/glutamate symport
   L-Glutamate [extracellular space] + Sodium [extracellular space] -> L-Glutamate [cytosol] + Sodium [cytosol]
   Genes: WP_014232414.1 or WP_014234981.1 or WP_020333103.1 or WP_024372619.1

46. Glycerol 3 phosphate transport in via proton symport
   Glycerol 3-phosphate [extracellular space] + H+ [extracellular space] -> Glycerol 3-phosphate [cytosol] + H+ [cytosol]
   Genes: WP_020334317.1

47. Glycine transport via ABC system
   ATP [cytosol] + H2O [cytosol] + Glycine [periplasm] -> ADP [cytosol] + Glycine [cytosol] + H+ [cytosol] + Phosphate [cytosol]
   Genes: WP_020333223.1 or (WP_014231907.1 and WP_020333314.1 and WP_020333315.1 and WP_020333316.1)

48. Glycine betaine transport via ABC system
   ATP [cytosol] + H2O [cytosol] + Glycine betaine [extracellular space] -> ADP [cytosol] + Glycine betaine [cytosol] + H+ [cytosol] + Phosphate [cytosol]
   Genes: WP_014233073.1 or WP_020335180.1

49. Glycine betaine transport via proton symport, reversible
   Glycine betaine [extracellular space] + H+ [extracellular space] <-> Glycine betaine [cytosol] + H+ [cytosol]
   Genes: WP_014234588.1 or WP_020335534.1

50. Sn-Glycerol 3-phosphate transport via ABC system, EC 3.6.3.20
   ATP [cytosol] + H2O [cytosol] + Glycerol 3-phosphate [extracellular space] -> ADP [cytosol] + Glycerol 3-phosphate [cytosol] + H+ [cytosol] + Phosphate [cytosol]
   Genes: WP_020334372.1

51. Glycerol-3-phosphate : phosphate antiporter
   Phosphate [cytosol] + Glycerol 3-phosphate [extracellular space] -> Glycerol 3-phosphate [cytosol] + Phosphate [extracellular space]
   Genes: WP_020334317.1

52. Hexadecanoate transport via proton symport
   H+ [extracellular space] + Hexadecanoate (n-C16:0) [extracellular space] -> H+ [cytosol] + Hexadecanoate (n-C16:0) [cytosol]
   Genes: WP_020334905.1

53. Hexadecanoate transport via proton symport
   H+ [periplasm] + Hexadecanoate (n-C16:0) [periplasm] -> H+ [cytosol] + Hexadecanoate (n-C16:0) [cytosol]
   Genes: WP_020334905.1 or WP_020335769.1

54. Hexanesulfonate transport via ABC system
   ATP [cytosol] + H2O [cytosol] + Hexanesulfonate [extracellular space] -> ADP [cytosol] + H+ [cytosol] + Phosphate [cytosol] + Hexanesulfonate [cytosol]
   Genes: WP_020335112.1 and WP_020335113.1

55. Mercury transport
   Hg2+ [extracellular space] <-> Hg2+ [cytosol]

56. L-histidine transport via ABC system, EC 3.6.3.21
   ATP [cytosol] + H2O [cytosol] + L-Histidine [extracellular space] -> ADP [cytosol] + H+ [cytosol] + L-Histidine [cytosol] + Phosphate [cytosol]
   Genes: WP_014231302.1 and WP_014231304.1

57. L histidine reversible transport via proton symport
   H+ [extracellular space] + L-Histidine [extracellular space] <-> H+ [cytosol] + L-Histidine [cytosol]
   Genes: WP_152490621.1

58. Hydroquinone transport inout via proton symport
   H+ [extracellular space] + Hydroquinone [extracellular space] <-> H+ [cytosol] + Hydroquinone [cytosol]

59. L-isoleucine transport via ABC system
   ATP [cytosol] + H2O [cytosol] + L-Isoleucine [extracellular space] -> ADP [cytosol] + H+ [cytosol] + L-Isoleucine [cytosol] + Phosphate [cytosol]
   Genes: (WP_014233946.1 and WP_020334353.1 and WP_020334354.1) or (WP_014233946.1 and WP_014233948.1 and WP_020333223.1 and WP_020333761.1)

60. L isoleucine reversible transport via proton symport
   H+ [extracellular space] + L-Isoleucine [extracellular space] <-> H+ [cytosol] + L-Isoleucine [cytosol]
   Genes: WP_014230844.1 or WP_020335308.1

61. Inositol transport in via ABC transport
   ATP [cytosol] + H2O [cytosol] + Myo-Inositol [extracellular space] -> ADP [cytosol] + H+ [cytosol] + Myo-Inositol [cytosol] + Phosphate [cytosol]
   Genes: WP_020332979.1

62. Inositol transport in via proton symport
   H+ [extracellular space] + Myo-Inositol [extracellular space] <-> H+ [cytosol] + Myo-Inositol [cytosol]

63. Potassium transport via uniport (facilitated diffusion)
   Potassium [extracellular space] -> Potassium [cytosol]
   Genes: WP_020332897.1

64. Cysteate transport via ABC system
   ATP [cytosol] + H2O [cytosol] + L-Cysteate [extracellular space] -> ADP [cytosol] + H+ [cytosol] + Phosphate [cytosol] + L-Cysteate [cytosol]
   Genes: WP_020335112.1 and WP_020335113.1

65. L-leucine transport via ABC system
   ATP [cytosol] + H2O [cytosol] + L-Leucine [extracellular space] -> ADP [cytosol] + H+ [cytosol] + L-Leucine [cytosol] + Phosphate [cytosol]
   Genes: (WP_014233946.1 and WP_020334353.1 and WP_020334354.1) or (WP_014233946.1 and WP_014233948.1 and WP_020333223.1 and WP_020333761.1)

66. L leucine reversible transport via proton symport
   H+ [extracellular space] + L-Leucine [extracellular space] <-> H+ [cytosol] + L-Leucine [cytosol]
   Genes: WP_014230844.1 or WP_020335308.1

67. L-leucine transport in via sodium symport
   L-Leucine [periplasm] + Sodium [periplasm] <-> L-Leucine [cytosol] + Sodium [cytosol]
   Genes: WP_014230844.1

68. L LACt3
   L-Lactate [cytosol] + H+ [extracellular space] -> H+ [cytosol] + L-Lactate [extracellular space]
   Genes: WP_020336078.1

69. Laminoribiose transport via ABC-transporter
   ATP [cytosol] + H2O [cytosol] + Laminaribiose [extracellular space] -> ADP [cytosol] + H+ [cytosol] + Phosphate [cytosol] + Laminaribiose [cytosol]
   Genes: WP_014232910.1 and WP_020335710.1

70. L lysine transport out via proton antiport reversible
   L-Lysine [cytosol] + H+ [extracellular space] -> H+ [cytosol] + L-Lysine [extracellular space]
   Genes: WP_020335305.1

71. Malate HNa lactate antiporter
   L-Lactate [cytosol] + Sodium [cytosol] + 2 H+ [extracellular space] + L-Malate [extracellular space] -> 2 H+ [cytosol] + L-Malate [cytosol] + L-Lactate [extracellular space] + Sodium [extracellular space]
   Genes: WP_014232558.1

72. L malate reversible transport via proton symport
   H+ [extracellular space] + L-Malate [extracellular space] <-> H+ [cytosol] + L-Malate [cytosol]
   Genes: WP_020333679.1 or WP_020334774.1

73. Maltose transport via ABC system, EC 3.6.3.19
   ATP [cytosol] + H2O [cytosol] + Maltose [extracellular space] -> ADP [cytosol] + H+ [cytosol] + Maltose [cytosol] + Phosphate [cytosol]
   Genes: WP_020335818.1 or (WP_014234862.1 and WP_014234864.1 and WP_014234865.1 and WP_014235001.1 and WP_020335420.1)

74. MALTHPabc
   ATP [cytosol] + H2O [cytosol] + Maltoheptaose [extracellular space] -> ADP [cytosol] + H+ [cytosol] + Maltoheptaose [cytosol] + Phosphate [cytosol]
   Genes: WP_020335818.1

75. Maltohexaose transport via ABC system
   ATP [cytosol] + H2O [cytosol] + Maltohexaose [extracellular space] -> ADP [cytosol] + H+ [cytosol] + Maltohexaose [cytosol] + Phosphate [cytosol]
   Genes: WP_014234862.1 and WP_014234864.1 and WP_014234865.1 and WP_014235001.1 and WP_020335420.1

76. Maltose transport via PEP:Pyr PTS
   Phosphoenolpyruvate [cytosol] + Maltose [extracellular space] -> Maltose 6'-phosphate [cytosol] + Pyruvate [cytosol]
   Genes: (WP_014233083.1 and WP_020335921.1) or (WP_005382043.1 and WP_014231102.1 and WP_014235001.1 and WP_020333346.1 and WP_020333479.1)

77. Maltotriose transport via ABC system, EC 3.6.3
   ATP [cytosol] + H2O [cytosol] + Maltotriose [extracellular space] -> ADP [cytosol] + H+ [cytosol] + Maltotriose [cytosol] + Phosphate [cytosol]
   Genes: WP_014234862.1 and WP_014234864.1 and WP_014234865.1 and WP_014235001.1 and WP_020335420.1

78. MAN1P transport inout via proton symport
   H+ [extracellular space] + D-Mannose 1-phosphate [extracellular space] <-> H+ [cytosol] + D-Mannose 1-phosphate [cytosol]

79. Mannobiose transport via ABC transporter
   ATP [cytosol] + H2O [cytosol] + Mannobiose (beta-1,4) [extracellular space] -> ADP [cytosol] + H+ [cytosol] + Phosphate [cytosol] + Mannobiose (beta-1,4) [cytosol]
   Genes: WP_014232909.1 and WP_014232911.1

80. D-mannose transport via PEP:Pyr PTS
   Phosphoenolpyruvate [cytosol] + D-Mannose [extracellular space] -> D-Mannose 6-phosphate [cytosol] + Pyruvate [cytosol]
   Genes: (WP_005382043.1 and WP_020333346.1) or (WP_014233083.1 and WP_020335921.1)

81. Mannotriose transport via ABC transporter
   ATP [cytosol] + H2O [cytosol] + Mannotriose (beta-1,4) [extracellular space] -> ADP [cytosol] + H+ [cytosol] + Phosphate [cytosol] + Mannotriose (beta-1,4) [cytosol]
   Genes: WP_014232909.1 and WP_014232911.1

82. L-methionine transport via ABC system
   ATP [cytosol] + H2O [cytosol] + L-Methionine [extracellular space] -> ADP [cytosol] + H+ [cytosol] + L-Methionine [cytosol] + Phosphate [cytosol]
   Genes: WP_014233312.1 or WP_020333576.1 or (WP_014231033.1 and WP_014231035.1 and WP_020333714.1)

83. L methionine S oxide transport via ABC system
   ATP [cytosol] + H2O [cytosol] + L Methionine S oxide [extracellular space] -> ADP [cytosol] + H+ [cytosol] + Phosphate [cytosol] + L Methionine S oxide [cytosol]
   Genes: WP_014233312.1 or WP_020333576.1

84. L methionine R oxide transport via ABC system
   ATP [cytosol] + H2O [cytosol] + L methionine R oxide [extracellular space] -> ADP [cytosol] + H+ [cytosol] + Phosphate [cytosol] + L methionine R oxide [cytosol]
   Genes: WP_014233312.1 or WP_020333576.1

85. Magnesium transport in/out via permease (no H+)
   Magnesium [extracellular space] -> Magnesium [cytosol]
   Genes: WP_014232829.1 or WP_014232897.1 or WP_014233084.1

86. Manganese transport via ABC system, EC 3.6.3.35
   ATP [cytosol] + H2O [cytosol] + Mn2+ [extracellular space] -> ADP [cytosol] + H+ [cytosol] + Mn2+ [cytosol] + Phosphate [cytosol]
   Genes: WP_020335262.1

87. Mannitol transport via PEP:Pyr PTS
   Phosphoenolpyruvate [cytosol] + D-Mannitol [extracellular space] -> D-Mannitol 1-phosphate [cytosol] + Pyruvate [cytosol]
   Genes: (WP_014233083.1 and WP_020335921.1) or (WP_005382043.1 and WP_020333346.1 and WP_020335855.1)

88. Molybdate transport via ABC system, EC 3.6.3.29
   ATP [cytosol] + H2O [cytosol] + Molybdate [extracellular space] -> ADP [cytosol] + H+ [cytosol] + Molybdate [cytosol] + Phosphate [cytosol]
   Genes: WP_020333822.1 or WP_020334373.1 or WP_020335660.1 or (WP_020333821.1 and WP_020333822.1) or (WP_020333822.1 and WP_020335660.1) or (WP_020334373.1 and WP_020335660.1)

89. Methanesulfonate transport via ABC system
   ATP [cytosol] + H2O [cytosol] + Methanesulfonate [extracellular space] -> ADP [cytosol] + H+ [cytosol] + Methanesulfonate [cytosol] + Phosphate [cytosol]
   Genes: WP_020335112.1 and WP_020335113.1

90. NADH: quinone oxidoreductas, NQR-type
   4 H+ [cytosol] + Sodium [cytosol] + NADH [cytosol] + Ubiquinone-8 [cytosol] -> NAD+ [cytosol] + Ubiquinol-8 [cytosol] + 3 H+ [periplasm] + Sodium [periplasm]
   Genes: WP_014232789.1 and WP_014232790.1 and WP_014232791.1 and WP_014232793.1 and WP_014232794.1 and WP_020335166.1

91. Sodium proton antiporter (H:NA is 2)
   Sodium [cytosol] + 2 H+ [extracellular space] -> 2 H+ [cytosol] + Sodium [extracellular space]
   Genes: WP_014232548.1

92. Ammonia ireversible transport (periplasm)
   H+ [periplasm] + Ammonium [periplasm] -> H+ [cytosol] + Ammonium [cytosol]
   Genes: WP_014232922.1

93. Nickel transport via ABC system, EC 3.6.3.24
   ATP [cytosol] + H2O [cytosol] + Nickel [extracellular space] -> ADP [cytosol] + H+ [cytosol] + Nickel [cytosol] + Phosphate [cytosol]
   Genes: WP_020334791.1 or WP_020335011.1

94. Octadecanoate transport via proton symport
   H+ [extracellular space] + Octadecanoate (n-C18:0) [extracellular space] -> H+ [cytosol] + Octadecanoate (n-C18:0) [cytosol]
   Genes: WP_020334905.1

95. Octadecanoate transport via proton symport
   H+ [periplasm] + Octadecanoate (n-C18:0) [periplasm] -> H+ [cytosol] + Octadecanoate (n-C18:0) [cytosol]
   Genes: WP_020334585.1

96. Octadecenoate transport via proton symport
   H+ [periplasm] + Octadecenoate (n-C18:1) [periplasm] -> H+ [cytosol] + Octadecenoate (n-C18:1) [cytosol]
   Genes: WP_020334585.1

97. Pdima translocase
   Phthiocerol dimycocerosate A (Mtb) [cytosol] -> Phthiocerol dimycocerosate A (Mtb) [extracellular space]

98. Phosphate transport via ABC system, EC 3.6.3.27
   ATP [cytosol] + H2O [cytosol] + Phosphate [extracellular space] -> ADP [cytosol] + H+ [cytosol] + 2 Phosphate [cytosol]
   Genes: WP_014234499.1 or WP_014234909.1 or (WP_014234909.1 and WP_014234910.1 and WP_014234911.1 and WP_014234912.1)

99. Phosphate transport in/out via three Na+ symporter
   3 Sodium [extracellular space] + Phosphate [extracellular space] -> 3 Sodium [cytosol] + Phosphate [cytosol]
   Genes: WP_024372782.1

100. L-proline transport via ABC system
   ATP [cytosol] + H2O [cytosol] + L-Proline [extracellular space] -> ADP [cytosol] + H+ [cytosol] + Phosphate [cytosol] + L-Proline [cytosol]
   Genes: WP_020335818.1 or (WP_014231965.1 and WP_020336359.1 and WP_020336361.1)

101. Putrescine transport via ABC system, EC 3.6.3.31
   ATP [cytosol] + H2O [cytosol] + Putrescine [extracellular space] -> ADP [cytosol] + H+ [cytosol] + Phosphate [cytosol] + Putrescine [cytosol]
   Genes: WP_020334372.1 or WP_020334419.1 or (WP_020334372.1 and WP_020334421.1 and WP_020334423.1) or (WP_014231257.1 and WP_014231259.1 and WP_014231260.1 and WP_020332831.1) or (WP_014231825.1 and WP_014231828.1 and WP_020333276.1 and WP_024372678.1)

102. Agmatine/putrescine antiporter (periplasm)
   Putrescine [cytosol] + Agmatine [periplasm] <-> Agmatine [cytosol] + Putrescine [periplasm]
   Genes: WP_020333852.1

103. Raffinose transport in via proton symport
   H+ [extracellular space] + Raffinose [extracellular space] -> H+ [cytosol] + Raffinose [cytosol]

104. L-rhamnose transport (ATP-dependent)
   ATP [cytosol] + H2O [cytosol] + L-Rhamnose [extracellular space] -> ADP [cytosol] + H+ [cytosol] + Phosphate [cytosol] + L-Rhamnose [cytosol]
   Genes: WP_014232913.1 and WP_014235060.1 and WP_020334569.1 and WP_020334988.1 and WP_020335711.1

105. Ferredoxin:NAD oxidoreductase ( 2 protons traslocation)
   3 H+ [cytosol] + NAD+ [cytosol] + Ferredoxin (reduced form 4:2) [cytosol] -> NADH [cytosol] + 2 H+ [extracellular space] + Ferredoxin (oxidized form 4:2) [cytosol]
   Genes: WP_014232537.1 and WP_014232538.1 and WP_020333838.1 and WP_020333839.1 and WP_020335672.1 and WP_020335675.1

106. Salicin transport via PEP:Pyr PTS
   Phosphoenolpyruvate [cytosol] + Salicin [extracellular space] -> Pyruvate [cytosol] + Salicin 6-phosphate [cytosol]
   Genes: WP_014233083.1 and WP_020333854.1 and WP_020335921.1

107. L-serine transport via ABC system (periplasm)
   ATP [cytosol] + H2O [cytosol] + L-Serine [periplasm] -> ADP [cytosol] + H+ [cytosol] + Phosphate [cytosol] + L-Serine [cytosol]
   Genes: WP_020333223.1

108. L serine reversible transport via proton symport
   H+ [extracellular space] + L-Serine [extracellular space] <-> H+ [cytosol] + L-Serine [cytosol]
   Genes: WP_020334957.1

109. SKMt2
   H+ [extracellular space] + Shikimate [extracellular space] <-> H+ [cytosol] + Shikimate [cytosol]
   Genes: WP_020333218.1

110. Sulfate transport in via proton symport
   H+ [extracellular space] + Sulfate [extracellular space] -> H+ [cytosol] + Sulfate [cytosol]
   Genes: WP_014232500.1 or WP_020333466.1

111. Spermidine transport via ABC system, EC 3.6.3.31
   ATP [cytosol] + H2O [cytosol] + Spermidine [extracellular space] -> ADP [cytosol] + H+ [cytosol] + Phosphate [cytosol] + Spermidine [cytosol]
   Genes: WP_020334372.1 or WP_020334419.1 or (WP_020334372.1 and WP_020334421.1 and WP_020334423.1) or (WP_014231825.1 and WP_014231828.1 and WP_020333276.1 and WP_024372678.1)

112. Sulfur diffusion
   Sulfur [extracellular space] <-> Sulfur [cytosol]
   Genes: none (spontaneous)

113. Succinate efflux via proton symport
   H+ [cytosol] + Succinate [cytosol] -> H+ [extracellular space] + Succinate [extracellular space]
   Genes: WP_020334755.1

114. Sucrose transport via PEP:Pyr PTS
   Phosphoenolpyruvate [cytosol] + Sucrose [extracellular space] -> Pyruvate [cytosol] + Sucrose 6-phosphate [cytosol]
   Genes: WP_014235004.1 or (WP_014233083.1 and WP_020335921.1) or (WP_005382043.1 and WP_014231102.1 and WP_020333346.1) or (WP_014233083.1 and WP_020335853.1 and WP_020335921.1)

115. Sulfate transport via ABC system, EC 3.6.3.25
   ATP [cytosol] + H2O [cytosol] + Sulfate [extracellular space] -> ADP [cytosol] + H+ [cytosol] + Phosphate [cytosol] + Sulfate [cytosol]
   Genes: WP_020332979.1 or WP_020333822.1 or WP_020334373.1 or WP_020334419.1 or WP_020335126.1 or WP_020335660.1 or (WP_020332979.1 and WP_024372734.1) or (WP_020333822.1 and WP_020335660.1) or (WP_020334373.1 and WP_020335660.1)

116. Taurine transport via ABC system, EC 3.6.3.36
   ATP [cytosol] + H2O [cytosol] + Taurine [extracellular space] -> ADP [cytosol] + H+ [cytosol] + Phosphate [cytosol] + Taurine [cytosol]
   Genes: (WP_020335112.1 and WP_020335113.1) or (WP_014235081.1 and WP_020335006.1 and WP_029791294.1)

117. Thiamine transport via ABC system
   ATP [cytosol] + H2O [cytosol] + Thiamin [extracellular space] -> ADP [cytosol] + H+ [cytosol] + Phosphate [cytosol] + Thiamin [cytosol]
   Genes: WP_020335828.1 and WP_020335829.1 and WP_020335830.1

118. Thymidine transport in via proton symport
   H+ [extracellular space] + Thymidine [extracellular space] -> H+ [cytosol] + Thymidine [cytosol]
   Genes: WP_014232868.1

119. L threonine reversible transport via proton symport
   H+ [extracellular space] + L-Threonine [extracellular space] <-> H+ [cytosol] + L-Threonine [cytosol]
   Genes: WP_020335835.1

120. Trehalose  transport via ABC system
   ATP [cytosol] + H2O [cytosol] + Trehalose [extracellular space] -> ADP [cytosol] + H+ [cytosol] + Phosphate [cytosol] + Trehalose [cytosol]
   Genes: WP_020335818.1

121. Trehalose transport via PEP:Pyr PTS, EC 2.7.1.69
   Phosphoenolpyruvate [cytosol] + Trehalose [extracellular space] -> Pyruvate [cytosol] + Alpha,alpha'-Trehalose 6-phosphate [cytosol]
   Genes: (WP_014233083.1 and WP_020335921.1) or (WP_005382043.1 and WP_014231038.1 and WP_014231102.1 and WP_020333346.1)

122. L tryptophan reversible transport via proton symport
   H+ [extracellular space] + L-Tryptophan [extracellular space] <-> H+ [cytosol] + L-Tryptophan [cytosol]
   Genes: WP_020333498.1

123. Thiosulfate transport via ABC system, EC 3.6.3.25
   ATP [cytosol] + H2O [cytosol] + Thiosulfate [extracellular space] -> ADP [cytosol] + H+ [cytosol] + Phosphate [cytosol] + Thiosulfate [cytosol]
   Genes: WP_020332979.1 or WP_020333822.1 or WP_020334373.1 or WP_020334419.1 or WP_020335126.1 or WP_020335660.1 or (WP_020333822.1 and WP_020335660.1) or (WP_020334373.1 and WP_020335660.1)

124. Tetradecanoate transport via proton symport
   H+ [extracellular space] + Tetradecanoate (n-C14:0) [extracellular space] -> H+ [cytosol] + Tetradecanoate (n-C14:0) [cytosol]
   Genes: WP_020334905.1

125. L tyrosine reversible transport via proton symport
   H+ [extracellular space] + L-Tyrosine [extracellular space] <-> H+ [cytosol] + L-Tyrosine [cytosol]
   Genes: WP_014231754.1

126. Uracil transport in via proton symport
   H+ [extracellular space] + Uracil [extracellular space] -> H+ [cytosol] + Uracil [cytosol]
   Genes: WP_014232730.1

127. L-valine transport via ABC system
   ATP [cytosol] + H2O [cytosol] + L-Valine [extracellular space] -> ADP [cytosol] + H+ [cytosol] + Phosphate [cytosol] + L-Valine [cytosol]
   Genes: (WP_014233946.1 and WP_020334353.1 and WP_020334354.1) or (WP_014233946.1 and WP_014233948.1 and WP_020333223.1 and WP_020333761.1)

128. L valine reversible transport via proton symport
   H+ [extracellular space] + L-Valine [extracellular space] <-> H+ [cytosol] + L-Valine [cytosol]
   Genes: WP_014230844.1 or WP_020335308.1

129. Xanthine transport in via proton symport
   H+ [extracellular space] + Xanthine [extracellular space] -> H+ [cytosol] + Xanthine [cytosol]
   Genes: WP_014230556.1

130. Xylotriose ABC transport
   ATP [cytosol] + H2O [cytosol] + Xylotriose [extracellular space] -> ADP [cytosol] + H+ [cytosol] + Phosphate [cytosol] + Xylotriose [cytosol]

131. D-xylose transport via ABC system
   ATP [cytosol] + H2O [cytosol] + D-Xylose [extracellular space] -> ADP [cytosol] + H+ [cytosol] + Phosphate [cytosol] + D-Xylose [cytosol]
   Genes: WP_020333160.1 or WP_020335818.1 or (WP_014232913.1 and WP_014235060.1 and WP_020334569.1 and WP_020334988.1 and WP_020335711.1)

132. Oligo-xylan ABC transport
   ATP [cytosol] + H2O [cytosol] + Xylan (4 backbone units, 1 glcur side chain) [extracellular space] -> ADP [cytosol] + H+ [cytosol] + Phosphate [cytosol] + Xylan (4 backbone units, 1 glcur side chain) [cytosol]
   Genes: WP_014232913.1 and WP_014235060.1 and WP_020334569.1 and WP_020334988.1 and WP_020335711.1

133. Xylobiose ABC transport
   ATP [cytosol] + H2O [cytosol] + Xylobiose [extracellular space] -> ADP [cytosol] + H+ [cytosol] + Phosphate [cytosol] + Xylobiose [cytosol]

134. D-xylose transport in via proton symport
   H+ [extracellular space] + D-Xylose [extracellular space] -> H+ [cytosol] + D-Xylose [cytosol]
   Genes: WP_020336445.1

135. Acetoin transport via ABC system
   ATP [cytosol] + H2O [cytosol] + R Acetoin [extracellular space] -> ADP [cytosol] + H+ [cytosol] + Phosphate [cytosol] + R Acetoin [cytosol]
   Genes: WP_020334894.1 and WP_020335052.1 and WP_020335060.1

136. Acetoin efflux  via ABC system
   ATP [cytosol] + H2O [cytosol] + R Acetoin [cytosol] -> ADP [cytosol] + H+ [cytosol] + Phosphate [cytosol] + R Acetoin [extracellular space]
   Genes: WP_020334894.1 and WP_020335052.1 and WP_020335060.1

137. Formate transport in via proton symport
   Formate [extracellular space] + H+ [extracellular space] -> Formate [cytosol] + H+ [cytosol]
   Genes: WP_014231503.1 or WP_020334836.1

138. Formate transport via diffusion
   Formate [cytosol] -> Formate [extracellular space]
   Genes: WP_014231503.1

139. D-ribose transport via ABC system, EC 3.6.3.17
   ATP [cytosol] + H2O [cytosol] + D-Ribose [extracellular space] -> ADP [cytosol] + H+ [cytosol] + Phosphate [cytosol] + D-Ribose [cytosol]
   Genes: WP_020333160.1 or WP_020335818.1 or (WP_020333160.1 and WP_020333162.1 and WP_020333163.1) or (WP_020334732.1 and WP_020334733.1 and WP_020334734.1 and WP_020334735.1)

140. D ribose transport out via ABC system
   ATP [cytosol] + H2O [cytosol] + D-Ribose [cytosol] -> ADP [cytosol] + H+ [cytosol] + Phosphate [cytosol] + D-Ribose [extracellular space]
   Genes: WP_020333160.1 and WP_020333162.1 and WP_020333163.1

141. Zinc transport out via antiport
   Zinc [cytosol] + H+ [extracellular space] + Potassium [extracellular space] -> H+ [cytosol] + Potassium [cytosol] + Zinc [extracellular space]
   Genes: WP_024373004.1

142. Zinc transport via ABC system, EC 3.6.3.5
   ATP [cytosol] + H2O [cytosol] + Zinc [extracellular space] -> ADP [cytosol] + H+ [cytosol] + Phosphate [cytosol] + Zinc [cytosol]
   Genes: WP_020335262.1

Genes: WP_020333911.1, WP_020335310.1, WP_020333479.1, WP_005382043.1, WP_014231135.1, WP_020333346.1, WP_014233083.1, WP_020335921.1, WP_014231102.1, WP_020335630.1, WP_020334894.1, WP_020335052.1, WP_020335060.1, WP_014232868.1, WP_020333852.1, WP_014233946.1, WP_020334353.1, WP_020334354.1, WP_014233948.1, WP_020333223.1, WP_020333761.1, WP_014235069.1, WP_014235070.1, WP_020334998.1, WP_020335004.1, WP_020333854.1, WP_020334934.1, WP_020336404.1, WP_014234981.1, WP_024373004.1, WP_014232909.1, WP_014232911.1, WP_014232910.1, WP_020335710.1, WP_020335180.1, WP_014231806.1, WP_014231723.1, WP_020333210.1, WP_014230840.1, WP_020333658.1, WP_020335983.1, WP_020335615.1, WP_020335709.1, WP_020335711.1, WP_020334399.1, WP_014231158.1, WP_020333924.1, WP_020335453.1, WP_020336312.1, WP_014231883.1, WP_020333135.1, WP_020333136.1, WP_024373093.1, WP_049873777.1, WP_014231503.1, WP_020334836.1, WP_014233081.1, WP_020334938.1, WP_020334937.1, WP_020333679.1, WP_020334774.1, WP_020333160.1, WP_020333153.1, WP_014230573.1, WP_014232912.1, WP_020333561.1, WP_020335818.1, WP_014230461.1, WP_020333747.1, WP_020333928.1, WP_020335632.1, WP_014234123.1, WP_020334931.1, WP_024373041.1, WP_014234124.1, WP_020333562.1, WP_020333576.1, WP_020333443.1, WP_024373042.1, WP_014232414.1, WP_020333103.1, WP_024372619.1, WP_020334317.1, WP_014231907.1, WP_020333314.1, WP_020333315.1, WP_020333316.1, WP_014233073.1, WP_014234588.1, WP_020335534.1, WP_020334372.1, WP_020334905.1, WP_020335769.1, WP_020335112.1, WP_020335113.1, WP_014231302.1, WP_014231304.1, WP_152490621.1, WP_014230844.1, WP_020335308.1, WP_020332979.1, WP_020332897.1, WP_020336078.1, WP_020335305.1, WP_014232558.1, WP_014234862.1, WP_014234864.1, WP_014234865.1, WP_014235001.1, WP_020335420.1, WP_014233312.1, WP_014231033.1, WP_014231035.1, WP_020333714.1, WP_014232829.1, WP_014232897.1, WP_014233084.1, WP_020335262.1, WP_020335855.1, WP_020333822.1, WP_020334373.1, WP_020335660.1, WP_020333821.1, WP_014232789.1, WP_014232790.1, WP_014232791.1, WP_014232793.1, WP_014232794.1, WP_020335166.1, WP_014232548.1, WP_014232922.1, WP_020334791.1, WP_020335011.1, WP_020334585.1, WP_014234499.1, WP_014234909.1, WP_014234910.1, WP_014234911.1, WP_014234912.1, WP_024372782.1, WP_014231965.1, WP_020336359.1, WP_020336361.1, WP_020334419.1, WP_020334421.1, WP_020334423.1, WP_014231257.1, WP_014231259.1, WP_014231260.1, WP_020332831.1, WP_014231825.1, WP_014231828.1, WP_020333276.1, WP_024372678.1, WP_020333162.1, WP_020333163.1, WP_020334732.1, WP_020334733.1, WP_020334734.1, WP_020334735.1, WP_014232913.1, WP_014235060.1, WP_020334569.1, WP_020334988.1, WP_014232537.1, WP_014232538.1, WP_020333838.1, WP_020333839.1, WP_020335672.1, WP_020335675.1, WP_020334957.1, WP_020333218.1, WP_014232500.1, WP_020333466.1, WP_020334755.1, WP_014235004.1, WP_020335853.1, WP_020335126.1, WP_024372734.1, WP_014235081.1, WP_020335006.1, WP_029791294.1, WP_020335828.1, WP_020335829.1, WP_020335830.1, WP_020335835.1, WP_014231038.1, WP_020333498.1, WP_014231754.1, WP_014232730.1, WP_014230556.1, WP_020336445.1

Subsystem: Transport